Trp53bp2
Organism: Mus musculus (translated from human by orthology)
Evidence: text mining, prediction, high-throughput screens or automatic expansion of pathway diagrams; not curated as such by hand
Identifier: E9QJU8

Text-mined or predicted regulation:
1. Tp53 (Cellular tumor antigen p53) induces transcription of Trp53bp2 [ExTRI, RegNetwork, TRED, DoRothEA confidence D; PMID 15731768, 15969767, 19246451]
2. Rela (Transcription factor p65) induces transcription of Trp53bp2 [ExTRI; PMID 24127607]
3. Tp63 (Tumor protein 63) induces transcription of Trp53bp2 [ExTRI; PMID 24127607]
4. Transcription factors without a cited paper, each regulates transcription of Trp53bp2: Atf7, Creb3, E2f5, Foxk2, Gm28047, Ikzf1, Irf9, Klf13, Kmt2a, Nfkb2, Pknox1, Stat5b, Tcf7, Tfdp1, Zeb2, Zfp110, Zfp369, Zfx, Zhx2, Znf24, Znf639 [ReMap, DoRothEA confidence D]; Ccnt2 [ENCODE-proximal]; Cebpb, Ep300, Foxa2, Hnf4a, Hnf4g, Sp1, Tcf4 [ENCODE-distal]; Ctcf, E2f4, Egr1, Ets1, Fos, Gata2, Gata3, Sox2, Stat1, Tfap2c [PAZAR, DoRothEA confidence D]; Foxa1 [ENCODE-distal, PAZAR, DoRothEA confidence D]